# Solute transport > carrier-mediated transport > APC superfamily > APC family > cationic amino acid transporter (CAT)

Organism: Ceratophyllum demersum
Source: MapMan bin assignment (PLAZA 5.0)

Genes assigned to this bin (8):
- CDE06G1523
- CDE10G0695
- CDE07G1764
- CDE02G2052
- CDE12G0223
- CDE12G0436
- CDE01G0810
- CDE08G0009

Identifier: 24.2.3.5.2
Parent bin: Solute transport > carrier-mediated transport > APC superfamily > APC family
